Organism: Rattus norvegicus (translated from human by orthology)

Regulation collected from pathway and interaction resources:
- A0A0G2JSI8 regulates transcription of [this gene product] [HTRIdb; PMID 20610535]
- E2f4 regulates transcription of [this gene product] [HTRIdb; PMID 17531812]
- Foxp3 regulates transcription of [this gene product] [HTRIdb; PMID 20554955]

Target: Umodl1
Identifier: F1M7D3